Nitrate reduction (assimilation) in Nocardioides mangrovicus

Class: Nitrogen metabolism. Proteins placed by automatic annotation (unreviewed entries).

Member: assimilatory sulfite reductase (ferredoxin) (EC 1.8.7.1). Genes: D9V37_19670 (A0A3L8P1H4)
  hydrogen sulfide + 6 oxidized [2Fe-2S]-[ferredoxin] + 3 H2O = sulfite + 6 reduced [2Fe-2S]-[ferredoxin] + 7 H(+) [RHEA:23132]
